Malonyl-CoA biosynthesis in Streptococcus pasteurianus ATCC 43144

Class: Lipid metabolism. Proteins placed by automatic annotation (unreviewed entries).

Sub-pathway: malonyl-CoA from acetyl-CoA
Step 1 of 1: biotin carboxylase (EC 6.3.4.14). Genes: accC (SGPB_0296, F5X4U0)
  N(6)-biotinyl-L-lysyl-[protein] + hydrogencarbonate + ATP = N(6)-carboxybiotinyl-L-lysyl-[protein] + ADP + phosphate + H(+) [RHEA:13501]
Step 1 of 1: acetyl-CoA carboxytransferase (EC 2.1.3.15). Genes: accD (SGPB_0297, F5X4U1), accA (SGPB_0298, F5X4U2)
  N(6)-carboxybiotinyl-L-lysyl-[protein] + acetyl-CoA = N(6)-biotinyl-L-lysyl-[protein] + malonyl-CoA [RHEA:54728]
